Exchange and demand reactions in Cricetulus griseus
Subsystem of Cricetulus griseus_GCF_000223135.1.seed (wupeng1998/PEAR), a genome-scale metabolic model of Cricetulus griseus. It holds 41 reactions.

Boundary reactions, extracellular, both ways: H+; H2O; Na+; Cu2+; Phosphate; Mn2+; Cl-; Mg; fe3; O2; K+; Zn2+; Co2+; Ca2+; D-Glucose; Fe2+.

Boundary reactions, extracellular, leaves the system: Adenosine; Pb; Deoxyuridine; PPi; Cd2+; Inosine; L-Glutamate; Cytidine; Thymidine; Glycerol; Deoxyadenosine; Uridine; Deoxycytidine; L-Aspartate; Deoxyguanosine; Deoxyinosine; Hg2+; Methanol; CO2; Enterobactin; Fe-enterochlin.

Boundary reactions, cytosol, leaves the system: Biomass; glycogen(n-1); 5'-Deoxyadenosine.

Boundary reactions, cytosol, enters the system: S-Adenosyl-4-methylthio-2-oxobutanoate.